# ABC transporters - Leishmania infantum
KEGG pathway lif02010
Organism: Leishmania infantum (Eukaryotes > Protists > Euglenozoa > Kinetoplasts)
Genes are placed on KEGG's reference pathway by orthology. The organism may not use every step.
Class: Environmental Information Processing > Membrane transport

The ATP-binding cassette (ABC) transporters form one of the largest known protein families, and are widespread in bacteria, archaea, and eukaryotes. They couple ATP hydrolysis to active transport of a wide variety of substrates such as ions, sugars, lipids, sterols, peptides, proteins, and drugs. The structure of a prokaryotic ABC transporter usually consists of three components; typically two integral membrane proteins each having six transmembrane segments, two peripheral proteins that bind and hydrolyze ATP, and a periplasmic (or lipoprotein) substrate-binding protein. Many of the genes for the three components form operons as in fact observed in many bacterial and archaeal genomes. On the other hand, in a typical eukaryotic ABC transporter, the membrane spanning protein and the ATP-binding protein are fused, forming a multi-domain protein with the membrane-spanning domain (MSD) and the nucleotide-binding domain (NBD).

## Genes
LINJ_25_0540: ATP-binding cassette protein subfamily B, member 1 [K05657]
LINJ_26_2700: ATP-binding cassette protein subfamily B, member 2 [K05658; EC 7.6.2.2]
MDR1 (LINJ_34_1060): p-glycoprotein [K05658; EC 7.6.2.2]
LINJ_31_1310: ATP-binding cassette protein subfamily C, member 6 [K05665; EC 7.6.2.3]
LINJ_33_1960: ATP-binding cassette protein subfamily D, member 3 [K05677; EC 7.6.2.4]
LINJ_36_3040: ATP-binding cassette protein subfamily G, member 6 [K05681]

## Compounds on the reference map, across all species
Orthophosphate; L-Glutamate; D-Glucose; Heme; Manganese; Glycine; Zinc cation; L-Alanine; L-Lysine; L-Aspartate; Glutathione; Sulfate; L-Arginine; L-Glutamine; L-Serine; Copper; L-Ornithine; L-Phenylalanine; Urea; Nitrite; Sucrose; sn-Glycerol 3-phosphate; D-Fructose; Oligopeptide; Dipeptide; Choline; Glycerol; Biotin; D-Ribose; L-Leucine; Putrescine; L-Histidine; myo-Inositol; N-Acetyl-D-glucosamine; L-Proline; L-Amino acid; D-Mannose; Cobalt ion; D-Xylose; L-Valine; Cellobiose; L-Threonine; Maltose; Adenosine; Lactose; Nitrate; Taurine; Riboflavin; L-Arabinose; HCO3-; Nickel; Inosine; Uridine; Spermidine; Thiosulfate; Deoxyguanosine; D-Galacturonate; Lipopolysaccharide; Thiamine; Xylitol; Guanosine; Mannitol; L-Isoleucine; 5-Aminolevulinate; Pectate; Cytidine; Carnitine; L-Cystine; Raffinose; Erythritol; Deoxyuridine; Deoxyadenosine; Betaine; D-Sorbitol; D-Methionine; Phospholipid; Deoxycytidine; Choline sulfate; Cyclomaltodextrin; alpha,alpha-Trehalose; Orthophosphoric monoester; Hydroxyproline; Inositol 1-phosphate; 4-Trimethylammoniobutanoate; 4-Amino-5-hydroxymethyl-2-methylpyrimidine; Sodium cation; Cyanate; D-Allose; Phthalate; Xylobiose; Bacitracin; Chitobiose; Nopaline; D-Rhamnose; Xanthosine; Lipoprotein; Maltotriose; Maltodextrin; Oleandomycin; Isomaltotriose; Digalacturonate; 2-Aminoethylphosphonate; Galactose oligosaccharide; Methyl beta-D-galactoside; (E)-4-(Trimethylammonio)but-2-enoate; Octopine; Ciprofloxacin; Melibiose; Deoxyinosine; Vitamin B12; Fe(III)hydroxamate; Fe(III)dicitrate; Fe-enterobactin; Molybdate; Norfloxacin; Capsular polysaccharide; Lipo-oligosaccharide; Teichoic acid; Hemine; Sparfloxacin; Moxifloxacin; Polymyxin B; Colistin sulfate; Fe2+; Fe3+; Alkanesulfonate; Coelichelin; AI-2; Mannopine; Nickel(2+); N-Formyl-4-amino-5-aminomethyl-2-methylpyrimidine; alpha-1,5-L-Arabinobiose; alpha-1,5-L-Arabinotriose; alpha-1,5-L-Arabinotetraose; Aldotetraouronic acid; Tungstate; D-Galactofuranose; S-Methyl-L-cysteine; Maltotetraose
